One subsystem of Roseitalea-porphyridii (paromita98/RECONSTRUCTION-OF-GENOME-SCALE-METABOLIC-MODEL), a genome-scale metabolic model of Roseitalea porphyridii: 4 reactions and 1 gene.

reaction | equation | compartment | EC | gene rule | PMID
D-fructose-1,6-bisphosphate D-glyceraldehyde-3-phosphate-lyase (glycerone-phosphate-forming) | D-fructose-1,6-bisphosphate ⇌ Glycerone-phosphate + Glyceraldehyde3-phosphate | cytosol | 4.1.2.13, 4.1.2.7 | NZ_CP036532_1_2950601_2949609 | -
Sedoheptulose 1,7-bisphosphate D-glyceraldehyde-3-phosphate-lyase | Sedoheptulose 1,7-bisphosphate ⇌ Glycerone-phosphate + D-Erythrose4-phosphate | cytosol | 4.1.2.13, 4.1.2.7 | NZ_CP036532_1_2950601_2949609 | -
D-Fructose 1-phosphate D-glyceraldehyde-3-phosphate-lyase | D-fructose-1-phosphate ⇌ Glycerone-phosphate + D-Glyceraldehyde | cytosol | 4.1.2.13, 4.1.2.7 | NZ_CP036532_1_2950601_2949609 | -
beta-D-fructose-1,6-bisphosphate D-glyceraldehyde-3-phosphate-lyase (glycerone-phosphate-forming) | 1,6-di-O-phosphonato-beta-D-fructofuranose ⇌ Glycerone-phosphate + Glyceraldehyde3-phosphate | cytosol | 4.1.2.13, 4.1.2.7 | NZ_CP036532_1_2950601_2949609 | -

Subsystem: sedoheptulose bisphosphate bypass